Organism: Oryza brachyantha
Source: MapMan bin assignment (PLAZA 5.0)

Genes assigned to this bin (8):
OB07G28680, OB06G17810, OB03G15290, LOC102719833, LOC102704896, OB08G23280, LOC102721675, OB10G17380

MapMan bin: Cell wall organisation > hemicellulose > heteromannan > biosynthesis > mannan synthase activities > mannan synthase (CSLA)
Identifier: 21.2.3.1.1.1
Parent bin: Cell wall organisation > hemicellulose > heteromannan > biosynthesis > mannan synthase activities
